A KEGG organism pathway
Organism: Mycobacterium canettii CIPT 140070017 (Prokaryotes > Bacteria > Actinomycetota > Mycobacterium)
Genes are placed on KEGG's reference pathway by orthology. The organism may not use every step.

## Reactions
  2-Hydroxy-2,4-pentadienoate => 4-Hydroxy-2-oxopentanoate. 2-Hydroxy-2,4-pentadienoate + H2O <=> 4-Hydroxy-2-oxopentanoate (R02601, EC 4.2.1.80). Catalysed by 2-keto-4-pentenoate hydratase: mhpD (BN45_100031).
  4-Hydroxy-2-oxopentanoate => Pyruvate + Acetaldehyde. Acetaldehyde + Pyruvate <=> 4-Hydroxy-2-oxopentanoate (R00750, EC 4.1.3.39). Catalysed by 4-hydroxy 2-oxovalerate aldolase: hsaF (BN45_100029), BN45_70127.
  Acetaldehyde => Acetyl-CoA. Acetaldehyde + CoA + NAD+ <=> Acetyl-CoA + NADH + H+ (R00228, EC 1.2.1.10). Catalysed by acetaldehyde dehydrogenase: hsaG (BN45_100030).

The pathway described above: Dioxin degradation - Mycobacterium canettii CIPT 140070017
KEGG pathway mcz00621
Class: Metabolism > Xenobiotics biodegradation and metabolism

Dioxins and dioxin-like compounds, including PCDDs, PCDFs and PCBs, are persistent organic pollutants (POPs) that are resistant to environmental degradation. However, POPs can be degraded by certain microorganisms with acquisition of a novel set of enzymes, such as biphenyl degradation by Paraburkholderia xenovorans LB400 involving four novel enzymes encoded in operon-like structures. DDT, another POP, and carbazol are also known to be degraded in similar pathways.
